One subsystem of KBase model GCF_000017625.1, a genome-scale metabolic model of Methanoregula boonei 6A8: 34 reactions and 22 genes.
The model file names no subsystems; reactions are grouped by the subsystem or pathway that their identifiers have in BiGG, VMH, KEGG or MetaCyc, so a group may be only a fragment of its pathway.

1. Adenine aminohydrolase, EC 3.5.4.2
   H2O + H+ + Adenine → NH3 + HYXN  (cytosol)
   Genes: ade [MBOO_RS08240]

2. 1-(5-Phospho-D-ribosyl)-5-amino-4-imidazolecarboxylate carboxy-lyase, EC 4.1.1.21
   H+ + 5'-Phosphoribosyl-4-carboxy-5-aminoimidazole → CO2 + AIR  (cytosol)
   Genes: purE [MBOO_RS00260] or purE [MBOO_RS00260]

3. 2-(Formamido)-N1-(5-phosphoribosyl)acetamidine cyclo-ligase (ADP-forming), EC 6.3.3.1
   ATP + 5'-Phosphoribosylformylglycinamidine ⇌ ADP + Phosphate + H+ + AIR  (cytosol)
   Genes: purM [MBOO_RS00445]

4. 2'-Deoxyguanosine 5'-monophosphate phosphohydrolase, EC 3.1.3.5
   H2O + dGMP → Phosphate + Deoxyguanosine  (cytosol)
   Genes: MBOO_RS05680

5. dGTP triphosphohydrolase, EC 3.1.5.1
   H2O + dGTP ⇌ Deoxyguanosine + Triphosphate  (cytosol)
   Genes: MBOO_RS10250

6. 2'-Deoxyguanosine 5'-triphosphate:oxydized-thioredoxin 2'-oxidoreductase, EC 1.17.4.2
   GTP + trdrd → H2O + dGTP + trdox  (cytosol)
   Genes: nrdD [MBOO_RS08905] and nrdD [MBOO_RS00930]

7. ATP:dGDP phosphotransferase, EC 2.7.4.6
   ATP + dGDP ⇌ ADP + dGTP  (cytosol)
   Genes: ndk [MBOO_RS03565]

8. rxn04457
   5-Hydroxy-2-oxo-4-ureido-2,5-dihydro-1H-imidazole-5-carboxylate → CO2 + (R)-Allantoin  (cytosol)

9. AMP:diphosphate phospho-D-ribosyltransferase, EC 2.4.2.7, 2.4.2.8
   PRPP + Adenine → PPi + AMP + H+  (cytosol)
   Genes: hpt [MBOO_RS11295]

10. 5-phosphoribosylamine:diphosphate phospho-alpha-D-ribosyltransferase (glutamate-amidating), EC 2.4.2.14
   H2O + L-Glutamine + PRPP → PPi + L-Glutamate + H+ + 5-Phosphoribosylamine  (cytosol)
   Genes: purF [MBOO_RS00480]

11. 5-Phospho-D-ribosylamine:glycine ligase (ADP-forming), EC 6.3.4.13
   ATP + Glycine + 5-Phosphoribosylamine → ADP + Phosphate + H+ + GAR  (cytosol)
   Genes: purD [MBOO_RS04405]

12. 10-Formyltetrahydrofolate:5'-phosphoribosylglycinamide formyltransferase, EC 2.1.2.2
   10-Formyltetrahydrofolate + GAR ⇌ H+ + Tetrahydrofolate + N-Formyl-GAR  (cytosol)
   Genes: purN [MBOO_RS09845]

13. 10-Formyltetrahydrofolate:5'-phosphoribosyl-5-amino-4-imidazolecarboxamide formyltransferase, EC 2.1.2.3
   10-Formyltetrahydrofolate + AICAR ⇌ Tetrahydrofolate + FAICAR  (cytosol)
   Genes: purH [MBOO_RS06290]

14. IMP 1,2-hydrolase (decyclizing), EC 2.1.2.3, 3.5.4.10
   H2O + IMP ⇌ FAICAR  (cytosol)
   Genes: purH [MBOO_RS06290]

15. 5'-Phosphoribosylformylglycinamide:L-glutamine amido-ligase (ADP-forming), EC 6.3.5.3
   H2O + ATP + L-Glutamine + N-Formyl-GAR → ADP + Phosphate + L-Glutamate + H+ + 5'-Phosphoribosylformylglycinamidine  (cytosol)
   Genes: MBOO_RS02435 and MBOO_RS02440

16. ATP:GDP phosphotransferase, EC 2.7.4.6
   ATP + GDP ⇌ ADP + GTP  (cytosol)
   Genes: ndk [MBOO_RS03565]

17. Adenosine 5'-monophosphate phosphohydrolase, EC 3.1.3.5
   H2O + AMP → Phosphate + Adenosine  (cytosol)
   Genes: MBOO_RS05680

18. 1-(5-Phosphoribosyl)-5-amino-4-carboxyimidazole:L-aspartate ligase (ADP-forming), EC 6.3.2.6
   ATP + L-Aspartate + 5'-Phosphoribosyl-4-carboxy-5-aminoimidazole → ADP + Phosphate + H+ + SAICAR  (cytosol)
   Genes: purC [MBOO_RS11500]

19. 1-(5'-Phosphoribosyl)-5-amino-4-(N-succinocarboxamide)-imidazole AMP-lyase, EC 4.3.2.2
   SAICAR ⇌ H+ + Fumarate + AICAR  (cytosol)
   Genes: purB [MBOO_RS05845]

20. N6-(1,2-dicarboxyethyl)AMP AMP-lyase (fumarate-forming), EC 4.3.2.2
   Adenylosuccinate ⇌ AMP + Fumarate  (cytosol)
   Genes: purB [MBOO_RS05845]

21. ATP:IDP phosphotransferase, EC 2.7.4.6
   ATP + IDP ⇌ ADP + ITP  (cytosol)
   Genes: ndk [MBOO_RS03565]

22. ADPribose ribophosphohydrolase, EC 3.6.1.-, 3.6.1.13, 3.6.1.21
   H2O + ADPribose ⇌ AMP + 2 H+ + ribose-5-phosphate  (cytosol)
   Genes: MBOO_RS01350

23. ATP diphosphate-lyase (cyclizing; 3',5'-cyclic-AMP-forming), EC 4.6.1.1
   ATP → PPi + H+ + cAMP  (cytosol)
   Genes: (MBOO_RS01440 and cyaB [MBOO_RS06930]) or (MBOO_RS01440 and cyaB [MBOO_RS06930])

24. 2'-Deoxyadenosine 5'-monophosphate phosphohydrolase, EC 3.1.3.5
   H2O + dAMP → Phosphate + Deoxyadenosine  (cytosol)
   Genes: MBOO_RS05680

25. 2'-Deoxyadenosine 5'-triphosphate:oxydized-thioredoxin 2'-oxidoreductase, EC 1.17.4.2
   ATP + trdrd → H2O + dATP + trdox  (cytosol)
   Genes: nrdD [MBOO_RS08905] and nrdD [MBOO_RS00930]

26. ATP:dADP phosphotransferase, EC 2.7.4.6
   ATP + dADP ⇌ ADP + dATP  (cytosol)
   Genes: ndk [MBOO_RS03565]

27. Guanosine 5'-monophosphate phosphohydrolase, EC 3.1.3.5
   H2O + GMP → Phosphate + Guanosine  (cytosol)
   Genes: MBOO_RS05680

28. ATP:guanosine 5'-phosphotransferase, EC 2.7.1.73
   ATP + Guanosine ⇌ ADP + H+ + GMP  (cytosol)
   Genes: MBOO_RS08650

29. ATP:GMP phosphotransferase, EC 2.7.4.8
   ATP + H+ + GMP → ADP + GDP  (cytosol)

30. IMP:L-aspartate ligase (GDP-forming), EC 6.3.4.4
   GTP + L-Aspartate + IMP → Phosphate + GDP + 2 H+ + Adenylosuccinate  (cytosol)
   Genes: MBOO_RS00020

31. Inosine 5'-monophosphate phosphohydrolase, EC 3.1.3.5, 3.1.3.99
   H2O + IMP → Phosphate + Inosine  (cytosol)
   Genes: MBOO_RS05680

32. ATP:inosine 5'-phosphotransferase, EC 2.7.1.73
   ATP + Inosine ⇌ ADP + H+ + IMP  (cytosol)
   Genes: MBOO_RS08650

33. IMP:NAD+ oxidoreductase, EC 1.1.1.205
   H2O + NAD + IMP ⇌ NADH + H+ + XMP  (cytosol)
   Genes: guaB [MBOO_RS08940]

34. Xanthosine 5'-phosphate phosphohydrolase, EC 3.1.3.5
   H2O + XMP → Phosphate + Xanthosine  (cytosol)
   Genes: MBOO_RS05680

Genes: purB, ade, MBOO_RS05680, purE, nrdD, hpt, purF, ndk, MBOO_RS00020, MBOO_RS10250, purC, purH, MBOO_RS01350, purD, MBOO_RS08650, MBOO_RS01440, cyaB, purM, guaB, MBOO_RS02435, MBOO_RS02440, purN

Subsystem: Purine metabolism